MapMan bin: RNA processing > organelle machinery > pre-mRNA splicing > plastidial RNA splicing > group-II intron splicing > splicing factor (THA8)
Species: Hordeum vulgare
Database: MapMan bin assignment (PLAZA 5.0)
Identifier: 16.11.4.1.1.7
Parent bin: RNA processing > organelle machinery > pre-mRNA splicing > plastidial RNA splicing > group-II intron splicing

Genes assigned to this bin (1):
- Horvu_MOREX_2H01G286800
